Carbohydrate-active enzymes of one genome, by CAZy family (locus or protein name [GenBank protein]).
Glycoside Hydrolases (GH) in 43 proteins; GlycosylTransferases (GT) in 33 proteins; Carbohydrate Esterases (CE) in 4 proteins; Auxiliary Activitys (AA) in 1 proteins; Carbohydrate-Binding Modules (CBM) in 22 proteins

GH1 (1): VAWG002_22530 [BEE05057.1]
GH2 (2): VAWG002_01000 (LacZ) [BEE02904.1]; VAWG002_39750 [BEE06779.1]
GH9 (1): VAWG002_30000 [BEE05804.1]
GH13 (5): VAWG002_36000 [BEE06404.1]; VAWG002_30490 [BEE05853.1]; VAWG002_18650 [BEE04669.1]; VAWG002_36170 (TreC) [BEE06421.1]; VAWG002_10570 (MalS) [BEE03861.1]
GH18+CBM5+CBM5 (2): VAWG002_31870 [BEE05991.1]; VAWG002_31860 [BEE05990.1]
GH18+CBM5+CBM73 (1): VAWG002_40900 (ChiA) [BEE06894.1]
GH19+CBM5 (1): VAWG002_20730 [BEE04877.1]
GH20 (2): VAWG002_26200 [BEE05424.1]; VAWG002_30020 [BEE05806.1]
GH23 (7): VAWG002_32700 [BEE06074.1]; VAWG002_25930 (SlT) [BEE05397.1]; VAWG002_03650 [BEE03169.1]; VAWG002_15660 (MltF) [BEE04370.1]; VAWG002_27220 [BEE05526.1]; VAWG002_05580 [BEE03362.1]; VAWG002_37960 [BEE06600.1]
GH23+CBM50+CBM50+CBM50 (1): VAWG002_13370 [BEE04141.1]
GH32 (1): VAWG002_12970 [BEE04101.1]
GH36 (1): VAWG002_18350 [BEE04639.1]
GH38 (1): VAWG002_22230 (MngB) [BEE05027.1]
GH63 (2): VAWG002_25140 (fragment) [BEE05318.1]; VAWG002_30250 [BEE05829.1]
GH73 (1): VAWG002_25500 (FlgJ) [BEE05354.1]
GH77 (1): VAWG002_34030 (MalQ) [BEE06207.1]
GH84 (1): VAWG002_26680 [BEE05472.1]
GH102 (1): VAWG002_18580 (MltA) [BEE04662.1]
GH103 (2): VAWG002_31440 (Mltβ-2) [BEE05948.1]; VAWG002_26080 (Mltβ-1) [BEE05412.1]
GHnc (2): VAWG002_34540 [BEE06258.1]; VAWG002_19550 [BEE04759.1]
GT1 (1): VAWG002_06860 [BEE03490.1]
GT2 (4): VAWG002_40010 [BEE06805.1]; VAWG002_36720 (PgaC) [BEE06476.1]; VAWG002_17700 [BEE04574.1]; VAWG002_10600 [BEE03864.1]
GT4 (7): VAWG002_12710 (WbpH) [BEE04075.1]; VAWG002_12730 [BEE04077.1]; VAWG002_17710 (fragment) [BEE04575.1]; VAWG002_12700 [BEE04074.1]; VAWG002_17850 (SypJ) [BEE04589.1]; VAWG002_17680 (SypH) [BEE04572.1]; VAWG002_17840 (SypI) [BEE04588.1]
GT4+CE4 (1): VAWG002_40320 [BEE06836.1]
GT5 (1): VAWG002_04890 (GlgA) [BEE03293.1]
GT9 (2): VAWG002_40020 [BEE06806.1]; VAWG002_40000 (RfaF) [BEE06804.1]
GT19 (1): VAWG002_09990 (LpxB) [BEE03803.1]
GT25 (1): VAWG002_40300 [BEE06834.1]
GT28 (1): VAWG002_03760 (MurG) [BEE03180.1]
GT30 (1): VAWG002_39990 (WaaA) [BEE06803.1]
GT32 (1): VAWG002_40290 [BEE06833.1]
GT35 (1): VAWG002_22430 [BEE05047.1]
GT51 (4): VAWG002_33730 (MrcB) [BEE06177.1]; VAWG002_21320 (MtgA) [BEE04936.1]; VAWG002_30720 (MrcA) [BEE05876.1]; VAWG002_24780 (PbpC) [BEE05282.1]
GT104 (1): VAWG002_31070 [BEE05911.1]
GT119 (2): VAWG002_31430 (MrdB) [BEE05947.1]; VAWG002_03750 (FtsW) [BEE03179.1]
GT121 (1): VAWG002_17830 (SypL) [BEE04587.1]
GTnc (3): VAWG002_17800 (SypN) [BEE04584.1]; VAWG002_24600 [BEE05264.1]; VAWG002_10580 [BEE03862.1]
CE4+GH153 (1): VAWG002_36730 (PgaB) [BEE06477.1]
CE9 (1): VAWG002_26230 (Nagα-2) [BEE05427.1]
CE11 (1): VAWG002_03810 (LpxC) (fragment) [BEE03185.1]
AA10+CBM73 (1): VAWG002_05150 [BEE03319.1]
CBM5 (1): VAWG002_18450 [BEE04649.1]
CBM5+CBM5 (1): VAWG002_31850 [BEE05989.1]
CBM5+GH19+CBM73 (1): VAWG002_31840 [BEE05988.1]
CBM34+GH13 (1): VAWG002_01080 [BEE02912.1]
CBM48+GH13 (3): VAWG002_34040 (GlgB) [BEE06208.1]; VAWG002_17040 (Glgx-1) [BEE04508.1]; VAWG002_34050 (Glgx-2) [BEE06209.1]
CBM50 (1): VAWG002_39050 [BEE06709.1]
CBM50+CBM50 (2): VAWG002_33030 (NlpD) [BEE06107.1]; VAWG002_07390 [BEE03543.1]
CBM73 (1): VAWG002_40920 [BEE06896.1]
CBM73+GH18+CBM5 (1): VAWG002_31810 [BEE05985.1]
CBMnc (1): VAWG002_00250 [BEE02829.1]

Name of this entry: Aeromonas veronii VA7.